A KEGG organism pathway
Organism: Papilio machaon (common yellow swallowtail) (Eukaryotes > Animals > Insects > Lepidoptera)
Projected from a reference pathway through KEGG orthologs, so not all of it need apply to this organism.

Interactions and regulation (reference wiring, genes placed by orthology)
- Key: -> activation, -| inhibition, => induced expression, =| repressed expression, --- binding, -+- dissociation, ..> indirect effect, -/- lost interaction, ... state change.
- Cbp80 --- Cbp20; Upf1
- Cpsf5 --- Cpsf6
- cbc --- Pcf11
- the complex of Fip1 + Cpsf73 + CPSF2 + CPSF1 + Clp --- the complex of Wdr33 + Wdr82 + flw/106713065 [PPP1C] + Ssu72
- sbr/106708375 [NXF]/106721759 [NXF] --- Nxt1
- Sym --- the complex of CstF50 + CstF64 + su(f)
- Hrb27C/Rbp6/106717240 [MSI] --- Pabp
- eRF1/106716177 [ETF1] --- the complex of Upf1 + Upf2 + Upf3
- the complex of Upf1 + Upf2 + Upf3 --- eRF3
- eRF3 --- Pabp
- nonC --- mts group (mts, tws, wdb, Pp2A-29B, 106708362 [PPP2R3], 106712439 [PPP2R3], 106716173 [PPP2R5])
- nonC -> Upf1 (phosphorylation, binding/association)
- mts group --- Smg5; Smg6
- Smg5 --- Upf1
- Smg6 --- Upf1
- HBS1 --- pelo

Genes
- Cbp80 (106710046): LOW QUALITY PROTEIN: nuclear cap-binding protein subunit 1 [K12882]
- Cbp20 (106712354): nuclear cap-binding protein subunit 2 isoform X1 [K12883]
- Upf3 (106717590): regulator of nonsense transcripts 3B [K14328]
- tsu (106715288): RNA-binding protein 8A [K12876]
- mago (106707846): protein mago nashi [K12877]
- eIF4AIII (106712050): eukaryotic initiation factor 4A-III [K13025; EC 5.6.2.7]
- Bin1 (106719722): histone deacetylase complex subunit SAP18 [K14324]
- Pnn (106708713): pinin [K13114]
- 106717705: RNA-binding protein with serine-rich domain 1-A-like [K14325]
- Ref1 (106717812): THO complex subunit 4 [K12881]
- Dbp80 (106708678): DEAD-box helicase Dbp80 [K18655; EC 5.6.2.7]
- Gle1 (106712052): nucleoporin GLE1 [K18723]
- 106708375: uncharacterized protein LOC106708375 [K14284]
- sbr (106719815): nuclear RNA export factor 1 [K14284]
- 106721759: nuclear RNA export factor 2-like [K14284]
- Nxt1 (106721554): NTF2-related export protein [K14285]
- Hel25E (106721752): ATP-dependent RNA helicase WM6 [K12812; EC 5.6.2.7]
- Pym (106719313): partner of Y14 and mago [K14294]
- Srrm1 (106714777): serine/arginine repetitive matrix protein 1 [K13171]
- mRNA-cap (106714213): LOW QUALITY PROTEIN: mRNA-capping enzyme [K13917; EC 2.7.7.50, 3.6.1.74]
- Rnmt (106713297): mRNA cap guanine-N7 methyltransferase [K00565; EC 2.1.1.56]
- 106720369: RNA-binding protein cabeza-like [K13098]
- 106712288: TAR DNA-binding protein 43-like [K23600]
- TBPH (106718925): TAR DNA-binding protein 43-like [K23600]
- Pabp2 (106713596): polyadenylate-binding protein 2 [K14396]
- Cpsf5 (106717218): cleavage and polyadenylation specificity factor subunit 5 [K14397]
- Cpsf6 (106711073): cleavage and polyadenylation specificity factor subunit CG7185 [K14398]
- hrg (106708101): LOW QUALITY PROTEIN: poly(A) polymerase type 3 [K14376; EC 2.7.7.19]
- cbc (106708729): protein CLP1 homolog [K14399; EC 2.7.1.78]
- Pcf11 (106713977): uncharacterized protein LOC106713977 [K14400]
- CPSF1 (106721714): cleavage and polyadenylation specificity factor subunit 1 [K14401]
- CPSF2 (106716123): probable cleavage and polyadenylation specificity factor subunit 2 [K14402]
- Cpsf73 (106718880): cleavage and polyadenylation specificity factor 73 [K14403; EC 3.1.27.-]
- Clp (106720820): cleavage and polyadenylation specificity factor subunit 4 [K14404]
- Fip1 (106707780): pre-mRNA 3'-end-processing factor FIP1-like [K14405]
- Wdr33 (106721013): pre-mRNA 3' end processing protein WDR33 [K15542]
- Wdr82 (106710747): WD repeat-containing protein 82 [K14962]
- flw (106710853): serine/threonine-protein phosphatase PP1-beta catalytic subunit isoform X1 [K06269; EC 3.1.3.16]
- 106713065: serine/threonine-protein phosphatase alpha-2 isoform [K06269; EC 3.1.3.16]
- Ssu72 (106708741): RNA polymerase II subunit [K15544; EC 3.1.3.16]
- CstF50 (106714299): cleavage stimulation factor subunit 1 [K14406]
- CstF64 (106711464): cleavage stimulation factor subunit 2 tau variant [K14407]
- su(f) (106708287): protein suppressor of forked [K14408]
- Sym (106711992): symplekin [K06100]
- Hrb27C (106711504): heterogeneous nuclear ribonucleoprotein 27C isoform X1 [K14411]
- 106717240: RNA-binding protein Musashi homolog Rbp6-like [K14411]
- Rbp6 (106718514): RNA-binding protein Musashi homolog Rbp6 isoform X1 [K14411]
- Pabp (106709068): polyadenylate-binding protein 1-A [K13126]
- eRF1 (106711745): eukaryotic peptide chain release factor subunit 1 [K03265]
- 106716177: eukaryotic peptide chain release factor subunit 1-like [K03265]
- eRF3 (106717974): LOW QUALITY PROTEIN: eukaryotic peptide chain release factor GTP-binding subunit ERF3A-like [K03267]
- Upf1 (106718872): regulator of nonsense transcripts 1 homolog [K14326; EC 5.6.2.5, 5.6.2.3]
- Upf2 (106713836): regulator of nonsense transcripts 2 [K14327]
- nonC (106720695): serine/threonine-protein kinase SMG1 [K08873; EC 2.7.11.1]
- Smg5 (106718997): protein SMG5 [K11125]
- Smg6 (106720366): LOW QUALITY PROTEIN: uncharacterized protein LOC106720366 [K11124; EC 3.1.-.-]
- mts (106710258): serine/threonine-protein phosphatase 2A catalytic subunit beta isoform [K04382; EC 3.1.3.16]
- Pp2A-29B (106717356): serine/threonine-protein phosphatase PP2A 65 kDa regulatory subunit [K03456]
- tws (106715720): serine/threonine-protein phosphatase 2A 55 kDa regulatory subunit [K04354]
- 106708362: serine/threonine-protein phosphatase 2A regulatory subunit B'' subunit gamma-like [K11583]
- 106712439: serine/threonine-protein phosphatase 2A regulatory subunit B'' subunit beta-like [K11583]
- 106716173: serine/threonine-protein phosphatase 2A 56 kDa regulatory subunit gamma isoform-like [K11584]
- wdb (106721674): serine/threonine-protein phosphatase 2A 56 kDa regulatory subunit epsilon isoform [K11584]
- HBS1 (106712290): HBS1-like protein [K14416]
- pelo (106720223): protein pelota [K06965]

Name of this pathway: mRNA surveillance pathway - Papilio machaon (common yellow swallowtail)
KEGG pathway pmac03015
Class: Genetic Information Processing > Translation
